EMBL GEMs Marinobacterium jannaschii DSM 6295: Tyrosine, Tryptophan, and Phenylalanine Metabolism
Organism: Marinobacterium jannaschii DSM 6295
20 reactions and 28 genes.
The model file names no subsystems; reactions are grouped by the subsystem or pathway that their identifiers have in BiGG, VMH, KEGG or MetaCyc, so a group may be only a fragment of its pathway.

1. 3-deoxy-D-arabino-heptulosonate 7-phosphate synthetase (DDPA), EC 2.5.1.54
   D-Erythrose 4-phosphate + H2O + Phosphoenolpyruvate → 2-Dehydro-3-deoxy-D-arabino-heptonate 7-phosphate + Phosphate  (cytosol)
   Genes: WP_027859072.1 or WP_027859411.1

2. 3-dehydroquinate synthase (DHQS), EC 4.2.3.4
   2-Dehydro-3-deoxy-D-arabino-heptonate 7-phosphate → 3-Dehydroquinate + Phosphate  (cytosol)
   Genes: WP_027856726.1

3. 3-dehydroquinate dehydratase, irreversible (DHQTi), EC 4.2.1.10
   3-Dehydroquinate → 3-Dehydroshikimate + H2O  (cytosol)
   Genes: WP_027856350.1

4. Shikimate dehydrogenase (SHK3Dr), EC 1.1.1.282
   3-Dehydroshikimate + H+ + NADPH ⇌ NADP+ + Shikimate  (cytosol)
   Genes: WP_027858525.1

5. Shikimate kinase (SHKK), EC 2.7.1.71
   ATP + Shikimate → ADP + H+ + Shikimate 5-phosphate  (cytosol)
   Genes: WP_027856727.1

6. 3-phosphoshikimate 1-carboxyvinyltransferase (PSCVT), EC 2.5.1.19
   Phosphoenolpyruvate + Shikimate 5-phosphate ⇌ 5-O-(1-Carboxyvinyl)-3-phosphoshikimate + Phosphate  (cytosol)
   Genes: WP_027859483.1

7. Chorismate synthase (CHORS), EC 4.2.3.5
   5-O-(1-Carboxyvinyl)-3-phosphoshikimate → Chorismate + Phosphate  (cytosol)
   Genes: WP_027859114.1

8. Anthranilate synthase (ANS), EC 4.1.3.27
   Chorismate + L-Glutamine → Anthranilate + L-Glutamate + H+ + Pyruvate  (cytosol)
   Genes: WP_027858206.1 or WP_027858207.1 or (WP_027858206.1 and WP_027858207.1)

9. Anthranilate phosphoribosyltransferase (ANPRT), EC 2.4.2.18
   Anthranilate + 5-Phospho-alpha-D-ribose 1-diphosphate → Diphosphate + N-(5-Phospho-D-ribosyl)anthranilate  (cytosol)
   Genes: WP_027857030.1 or WP_027858206.1 or WP_027858207.1 or WP_027859259.1

10. Phosphoribosylanthranilate isomerase (irreversible) (PRAIi), EC 5.3.1.24
   N-(5-Phospho-D-ribosyl)anthranilate → 1-(2-Carboxyphenylamino)-1-deoxy-D-ribulose 5-phosphate  (cytosol)
   Genes: WP_027859100.1

11. Indole-3-glycerol-phosphate synthase (IGPS), EC 4.1.1.48
   1-(2-Carboxyphenylamino)-1-deoxy-D-ribulose 5-phosphate + H+ → C'-(3-Indolyl)-glycerol 3-phosphate + CO2 + H2O  (cytosol)
   Genes: WP_027859260.1

12. Tryptophan synthase (indoleglycerol phosphate) (TRPS1), EC 4.2.1.20
   C'-(3-Indolyl)-glycerol 3-phosphate + L-Serine → Glyceraldehyde 3-phosphate + H2O + L-Tryptophan  (cytosol)
   Genes: WP_036230252.1 or (WP_027857651.1 and WP_027858462.1) or (WP_027857651.1 and WP_027859098.1) or (WP_027858462.1 and WP_036230252.1) or (WP_027859098.1 and WP_036230901.1)

13. Tryptophan synthase (indoleglycerol phosphate) (TRPS3), EC 4.2.1.20
   C'-(3-Indolyl)-glycerol 3-phosphate → Glyceraldehyde 3-phosphate + Indole  (cytosol)
   Genes: WP_027858462.1 or WP_027859098.1 or (WP_027857651.1 and WP_027858462.1)

14. Tryptophan synthase (indole) (TRPS2), EC 4.2.1.20
   Indole + L-Serine → H2O + L-Tryptophan  (cytosol)
   Genes: WP_027857651.1 or WP_036230252.1 or (WP_027857651.1 and WP_027858462.1)

15. Phenylalanine transaminase (PHETA1), EC 2.6.1.9
   2-Oxoglutarate + L-Phenylalanine ⇌ L-Glutamate + Phenylpyruvate  (cytosol)
   Genes: WP_027856223.1 or WP_027857067.1 or WP_027857647.1 or WP_027858619.1 or WP_027859032.1 or WP_027859484.1 or WP_036231281.1

16. Tyrosine transaminase (TYRTA), EC 2.6.1.1, 2.6.1.5, 2.6.1.57
   2-Oxoglutarate + L-Tyrosine ⇌ 3-(4-Hydroxyphenyl)pyruvate + L-Glutamate  (cytosol)
   Genes: WP_027856223.1 or WP_027857067.1 or WP_027857647.1 or WP_027858619.1 or WP_027859032.1 or WP_027859484.1 or WP_036231281.1

17. Chorismate mutase (CHORM), EC 5.4.99.5
   Chorismate → Prephenate  (cytosol)
   Genes: WP_027859485.1

18. Prephenate dehydrogenase (PPND), EC 1.3.1.12
   NAD+ + Prephenate → 3-(4-Hydroxyphenyl)pyruvate + CO2 + NADH  (cytosol)
   Genes: WP_027859483.1

19. Prephenate dehydratase (PPNDH), EC 4.2.1.91
   H+ + Prephenate → CO2 + H2O + Phenylpyruvate  (cytosol)
   Genes: WP_027856949.1 or WP_027859485.1

20. Indole 3 pyruvate decarboxylase (INDPYRD), EC 4.1.1.74
   H+ + Indolepyruvate ⇌ CO2 + Indole 3 acetaldehyde  (cytosol)